Inositol phosphate metabolism - Actinomadura madurae
KEGG pathway amaz00562
Organism: Actinomadura madurae (Prokaryotes > Bacteria > Actinomycetota > Actinomadura)
Projected from a reference pathway through KEGG orthologs, so not all of it need apply to this organism.
Class: Metabolism > Carbohydrate metabolism

Reactions
1D-myo-Inositol 3-phosphate => myo-Inositol. 1D-myo-Inositol 3-phosphate + H2O <=> myo-Inositol + Orthophosphate (R01187, EC 3.1.3.25). Catalysed by myo-inositol-1(or 4)-monophosphatase: LUW76_42945, LUW76_11150, LUW76_36610.
1-Phosphatidyl-D-myo-inositol => Inositol 1-phosphate. 1-Phosphatidyl-D-myo-inositol + H2O <=> Inositol 1-phosphate + 1,2-Diacyl-sn-glycerol (R03332, EC 3.1.4.3). Catalysed by phospholipase C: LUW76_27445.
Inositol 1-phosphate => myo-Inositol. Inositol 1-phosphate + H2O <=> myo-Inositol + Orthophosphate (R01185, EC 3.1.3.25). Catalysed by myo-inositol-1(or 4)-monophosphatase: LUW76_42945, LUW76_11150, LUW76_36610.
myo-Inositol <=> 2,4,6/3,5-Pentahydroxycyclohexanone. myo-Inositol + NAD+ <=> 2,4,6/3,5-Pentahydroxycyclohexanone + NADH + H+ (R01183, EC 1.1.1.18). Catalysed by myo-inositol 2-dehydrogenase / D-chiro-inositol 1-dehydrogenase: LUW76_09205.
2,4,6/3,5-Pentahydroxycyclohexanone <=> 3D-3,5/4-Trihydroxycyclohexane-1,2-dione. 2,4,6/3,5-Pentahydroxycyclohexanone <=> 3D-3,5/4-Trihydroxycyclohexane-1,2-dione + H2O (R02782, EC 4.2.1.44). Catalysed by inosose dehydratase: LUW76_09200.
3D-3,5/4-Trihydroxycyclohexane-1,2-dione => 5-Deoxy-D-glucuronate. 3D-3,5/4-Trihydroxycyclohexane-1,2-dione + H2O <=> 5-Deoxy-D-glucuronate (R08603, EC 3.7.1.22). Catalysed by 3D-(3,5/4)-trihydroxycyclohexane-1,2-dione acylhydrolase (decyclizing): iolD (LUW76_09185).
5-Deoxy-D-glucuronate <=> 2-Deoxy-5-keto-D-gluconic acid (R08503, EC 5.3.1.30). Catalysed by 5-deoxy-glucuronate isomerase: iolB (LUW76_09190).
2-Deoxy-5-keto-D-gluconic acid => 2-Deoxy-5-keto-D-gluconic acid 6-phosphate. 2-Deoxy-5-keto-D-gluconic acid + ATP <=> 2-Deoxy-5-keto-D-gluconic acid 6-phosphate + ADP (R05661, EC 2.7.1.92). Catalysed by 5-dehydro-2-deoxygluconokinase: iolC (LUW76_09195).
Glycerone phosphate => D-Glyceraldehyde 3-phosphate. D-Glyceraldehyde 3-phosphate <=> Glycerone phosphate (R01015, EC 5.3.1.1). Catalysed by triosephosphate isomerase (TIM): tpiA (LUW76_04505).
myo-Inositol 4-phosphate => myo-Inositol. myo-Inositol 4-phosphate + H2O <=> myo-Inositol + Orthophosphate (R01186, EC 3.1.3.25). Catalysed by myo-inositol-1(or 4)-monophosphatase: LUW76_42945, LUW76_11150, LUW76_36610.
D-Glucose 6-phosphate <=> 1D-myo-Inositol 3-phosphate (R07324, EC 5.5.1.4). Catalysed by myo-inositol-1-phosphate synthase: LUW76_27170.
1D-chiro-Inositol <=> 1-Keto-D-chiro-inositol. 1D-chiro-Inositol + NAD+ <=> 1-Keto-D-chiro-inositol + NADH + H+ (R09951, EC 1.1.1.369). Catalysed by myo-inositol 2-dehydrogenase / D-chiro-inositol 1-dehydrogenase: LUW76_09205.
